EMBL GEMs cyanobacterium PCC 7702: Transport, Inner Membrane
Organism: cyanobacterium PCC 7702
103 reactions and 51 genes.
The model file names no subsystems; reactions are grouped by the subsystem or pathway that their identifiers have in BiGG, VMH, KEGG or MetaCyc, so a group may be only a fragment of its pathway.

reaction | equation | compartment | EC | gene rule | PMID
1,2 diacylglycerol transport via flipping (periplasm to cytoplasm, n-C12:0) | 1,2-Diacyl-sn-glycerol (didodecanoyl, n-C12:0) [periplasm] → 1,2-Diacyl-sn-glycerol (didodecanoyl, n-C12:0) [cytosol] | several | - | - | -
1,2 diacylglycerol transport via flipping (periplasm to cytoplasm, n-C16:0) | 1,2-Diacyl-sn-glycerol (dihexadecanoyl, n-C16:0) [periplasm] → 1,2-Diacyl-sn-glycerol (dihexadecanoyl, n-C16:0) [cytosol] | several | - | - | -
1,2 diacylglycerol transport via flipping (periplasm to cytoplasm, n-C16:1) | 1,2-Diacyl-sn-glycerol (dihexadec-9-enoyl, n-C16:1) [periplasm] → 1,2-Diacyl-sn-glycerol (dihexadec-9-enoyl, n-C16:1) [cytosol] | several | - | - | -
1,2 diacylglycerol transport via flipping (periplasm to cytoplasm, n-C18:0) | 1,2-Diacyl-sn-glycerol (dioctadecanoyl, n-C18:0) [periplasm] → 1,2-Diacyl-sn-glycerol (dioctadecanoyl, n-C18:0) [cytosol] | several | - | - | -
1,2 diacylglycerol transport via flipping (periplasm to cytoplasm, n-C18:1) | 1,2-Diacyl-sn-glycerol (dioctadec-11-enoyl, n-C18:1) [periplasm] → 1,2-Diacyl-sn-glycerol (dioctadec-11-enoyl, n-C18:1) [cytosol] | several | - | - | -
2-Acyl-sn-glycero-3-phosphoethanolamine (n-C12:0) transporter via facilitated diffusion (periplasm) | 2-Acyl-sn-glycero-3-phosphoethanolamine (n-C12:0) [periplasm] → 2-Acyl-sn-glycero-3-phosphoethanolamine (n-C12:0) [cytosol] | several | - | - | -
2-Acyl-sn-glycero-3-phosphoethanolamine (n-C14:0) transporter via facilitated diffusion (periplasm) | 2-Acyl-sn-glycero-3-phosphoethanolamine (n-C14:0) [periplasm] → 2-Acyl-sn-glycero-3-phosphoethanolamine (n-C14:0) [cytosol] | several | - | - | -
2-Acyl-sn-glycero-3-phosphoethanolamine (n-C14:1) transporter via facilitated diffusion (periplasm) | 2-Acyl-sn-glycero-3-phosphoethanolamine (n-C14:1) [periplasm] → 2-Acyl-sn-glycero-3-phosphoethanolamine (n-C14:1) [cytosol] | several | - | - | -
2-Acyl-sn-glycero-3-phosphoethanolamine (n-C16:0) transporter via facilitated diffusion (periplasm) | 2-Acyl-sn-glycero-3-phosphoethanolamine (n-C16:0) [periplasm] → 2-Acyl-sn-glycero-3-phosphoethanolamine (n-C16:0) [cytosol] | several | - | - | -
2-Acyl-sn-glycero-3-phosphoethanolamine (n-C16:1) transporter via facilitated diffusion (periplasm) | 2-Acyl-sn-glycero-3-phosphoethanolamine (n-C16:1) [periplasm] → 2-Acyl-sn-glycero-3-phosphoethanolamine (n-C16:1) [cytosol] | several | - | - | -
2-Acyl-sn-glycero-3-phosphoethanolamine (n-C18:0) transporter via facilitated diffusion (periplasm) | 2-Acyl-sn-glycero-3-phosphoethanolamine (n-C18:0) [periplasm] → 2-Acyl-sn-glycero-3-phosphoethanolamine (n-C18:0) [cytosol] | several | - | - | -
2-Acyl-sn-glycero-3-phosphoethanolamine (n-C18:1) transporter via facilitated diffusion (periplasm) | 2-Acyl-sn-glycero-3-phosphoethanolamine (n-C18:1) [periplasm] → 2-Acyl-sn-glycero-3-phosphoethanolamine (n-C18:1) [cytosol] | several | - | - | -
2-Acyl-sn-glycero-3-phosphoglycerol (n-C14:0) transporter via facilitated diffusion (periplasm) | 2-Acyl-sn-glycero-3-phosphoglycerol (n-C14:0) [periplasm] → 2-Acyl-sn-glycero-3-phosphoglycerol (n-C14:0) [cytosol] | several | - | - | -
2-Acyl-sn-glycero-3-phosphoglycerol (n-C18:1) transporter via facilitated diffusion (periplasm) | 2-Acyl-sn-glycero-3-phosphoglycerol (n-C18:1) [periplasm] → 2-Acyl-sn-glycero-3-phosphoglycerol (n-C18:1) [cytosol] | several | - | - | -
2DHGLCNkt tpp | H+ [periplasm] + 2-Dehydro-D-gluconate [periplasm] → H+ [cytosol] + 2-Dehydro-D-gluconate [cytosol] | several | - | - | -
3OXOADPt LPAREN pp RPAREN | H+ [periplasm] + 3-Oxoadipate [periplasm] ⇌ H+ [cytosol] + 3-Oxoadipate [cytosol] | several | - | - | -
4 hydroxyphenylacetate transport in via proton symport periplasm | H+ [periplasm] + 4-Hydroxyphenylacetate [periplasm] → H+ [cytosol] + 4-Hydroxyphenylacetate [cytosol] | several | - | - | -
4-hydroxy-L-threonine transport | H+ [periplasm] + 4-Hydroxy-L-threonine [periplasm] ⇌ 4-Hydroxy-L-threonine [cytosol] + H+ [cytosol] | several | - | - | -
Na+/Acetate symport (periplasm) | Acetate [periplasm] + Sodium [periplasm] ⇌ Acetate [cytosol] + Sodium [cytosol] | several | - | WP_017322517.1 | -
L-alanine transport via ABC system (periplasm) | ATP [cytosol] + H2O [cytosol] + L-Alanine [periplasm] → ADP [cytosol] + L-Alanine [cytosol] + H+ [cytosol] + Phosphate [cytosol] | several | - | WP_017320901.1 and WP_017322010.1 and WP_017322011.1 and WP_017322220.1 and WP_017323452.1 | -
D-alanyl-D-alanine (DalaDala) transport via ABC system (periplasm) | ATP [cytosol] + H2O [cytosol] + D-Alanyl-D-alanine [periplasm] → ADP [cytosol] + D-Alanyl-D-alanine [cytosol] + H+ [cytosol] + Phosphate [cytosol] | several | - | - | -
L-arginine transport via ABC system (periplasm) | ATP [cytosol] + H2O [cytosol] + L-Arginine [periplasm] → ADP [cytosol] + L-Arginine [cytosol] + H+ [cytosol] + Phosphate [cytosol] | several | 3.6.3.21 | (WP_017320095.1 and WP_017320096.1) or (WP_017321305.1 and WP_017321307.1 and WP_017321308.1 and WP_026101504.1) | -
L-aspartate transport via ABC system (periplasm) | ATP [cytosol] + H2O [cytosol] + L-Aspartate [periplasm] → ADP [cytosol] + L-Aspartate [cytosol] + H+ [cytosol] + Phosphate [cytosol] | several | 3.6.3.21 | WP_017321305.1 and WP_017321307.1 and WP_017321308.1 and WP_026101504.1 | -
Bicarbonate transport via ABC system (periplasm) | ATP [cytosol] + H2O [cytosol] + Bicarbonate [periplasm] → ADP [cytosol] + H+ [cytosol] + Bicarbonate [cytosol] + Phosphate [cytosol] | several | - | WP_017319470.1 and WP_017319471.1 and WP_017321041.1 and WP_017321042.1 | -
Butanol transport via proton symport (periplasm) | H+ [periplasm] + Butanol [periplasm] ⇌ H+ [cytosol] + Butanol [cytosol] | several | - | - | -
Butanesulfonate transport via ABC system (periplasm) | ATP [cytosol] + H2O [cytosol] + Butanesulfonate [periplasm] → ADP [cytosol] + Butanesulfonate [cytosol] + H+ [cytosol] + Phosphate [cytosol] | several | - | (WP_017322360.1 and WP_017323018.1 and WP_017323021.1) or (WP_017323018.1 and WP_017323020.1 and WP_017323021.1) | -
Calcium transport via ABC system (periplasm) | ATP [cytosol] + H2O [cytosol] + Calcium [periplasm] → ADP [cytosol] + Calcium [cytosol] + H+ [cytosol] + Phosphate [cytosol] | several | 3.6.3.8 | WP_017321183.1 | -
CO2 transporter via diffusion (periplasm) | CO2 [periplasm] ⇌ CO2 [cytosol] | several | - | none (spontaneous) | -
Copper transport via ABC system (periplasm) | ATP [cytosol] + H2O [cytosol] + Cu2+ [periplasm] → ADP [cytosol] + Cu2+ [cytosol] + H+ [cytosol] + Phosphate [cytosol] | several | 3.6.3.4 | WP_017320947.1 | -
D-alanine transport in via proton symport (periplasm) | D-Alanine [periplasm] + H+ [periplasm] → D-Alanine [cytosol] + H+ [cytosol] | several | - | - | -
Ethanesulfonate transport via ABC system (periplasm) | ATP [cytosol] + H2O [cytosol] + Ethanesulfonate [periplasm] → ADP [cytosol] + Ethanesulfonate [cytosol] + H+ [cytosol] + Phosphate [cytosol] | several | - | (WP_017322360.1 and WP_017323018.1 and WP_017323021.1) or (WP_017323014.1 and WP_017323018.1 and WP_017323021.1) or (WP_017323018.1 and WP_017323020.1 and WP_017323021.1) | -
Ethanol reversible transport via diffusion (periplasm) | Ethanol [periplasm] ⇌ Ethanol [cytosol] | several | - | none (spontaneous) | -
Formaldehyde transport via diffusion (periplasm) | Formaldehyde [periplasm] ⇌ Formaldehyde [cytosol] | several | - | none (spontaneous) | -
Iron (II) transport via ABC system (GTP) (periplasm) | GTP [cytosol] + H2O [cytosol] + Fe2+ [periplasm] → Fe2+ [cytosol] + GDP [cytosol] + H+ [cytosol] + Phosphate [cytosol] | several | - | WP_017322274.1 | -
Iron (III) transport via ABC system (GTP) (periplasm) | GTP [cytosol] + H2O [cytosol] + Fe3+ [periplasm] → Fe3+ [cytosol] + GDP [cytosol] + H+ [cytosol] + Phosphate [cytosol] | several | - | WP_017322274.1 | -
Formamide transport | Formamide [cytosol] ⇌ Formamide [periplasm] | several | - | - | -
D-fructose transport via PEP:Pyr PTS (periplasm) | Phosphoenolpyruvate [cytosol] + D-Fructose [periplasm] → D-Fructose 1-phosphate [cytosol] + Pyruvate [cytosol] | several | - | - | -
D-glucose transport via PEP:Pyr PTS (periplasm) | Phosphoenolpyruvate [cytosol] + D-Glucose [periplasm] → D-Glucose 6-phosphate [cytosol] + Pyruvate [cytosol] | several | - | - | -
D-glucuronate transport via proton symport, reversible (periplasm) | D-Glucuronate [periplasm] + H+ [periplasm] ⇌ D-Glucuronate [cytosol] + H+ [cytosol] | several | - | - | -
L-glutamine transport via ABC system (periplasm) | ATP [cytosol] + H2O [cytosol] + L-Glutamine [periplasm] → ADP [cytosol] + L-Glutamine [cytosol] + H+ [cytosol] + Phosphate [cytosol] | several | 3.6.3.21 | (WP_017320095.1 and WP_017320096.1) or (WP_017320901.1 and WP_017322010.1 and WP_017322011.1 and WP_017322220.1 and WP_017323452.1) | -
L-glutamate transport via ABC system (periplasm) | ATP [cytosol] + H2O [cytosol] + L-Glutamate [periplasm] → ADP [cytosol] + L-Glutamate [cytosol] + H+ [cytosol] + Phosphate [cytosol] | several | 3.6.3.21 | WP_017321305.1 and WP_017321307.1 and WP_017321308.1 and WP_026101504.1 | -
Glycerol-3-phosphate : phosphate antiporter (periplasm) | Phosphate [cytosol] + Glycerol 3-phosphate [periplasm] → Glycerol 3-phosphate [cytosol] + Phosphate [periplasm] | several | - | - | -
Glycolate transport via sodium symport (periplasm) | Glycolate [periplasm] + Sodium [periplasm] → Glycolate [cytosol] + Sodium [cytosol] | several | - | WP_017322517.1 | -
Glycerol transport via channel (periplasm) | Glycerol [cytosol] ⇌ Glycerol [periplasm] | several | - | none (spontaneous) | -
Glutathione export via ABC system (cytoplasm to periplasm) | ATP [cytosol] + Reduced glutathione [cytosol] + H2O [cytosol] → ADP [cytosol] + H+ [cytosol] + Phosphate [cytosol] + Reduced glutathione [periplasm] | several | - | WP_017320052.1 | -
Guanine transport via diffusion (periplasm) | Guanine [periplasm] ⇌ Guanine [cytosol] | several | - | - | -
Bicarbonate transport (Na/HCO3 cotransport periplasme) | Sodium [periplasm] + Bicarbonate [periplasm] → Bicarbonate [cytosol] + Sodium [cytosol] | several | - | WP_017322536.1 | -
H2O transport via diffusion (periplasm) | H2O [periplasm] ⇌ H2O [cytosol] | several | - | none (spontaneous) | -
Hydrogen transport diffusion (periplasm) | H2 [periplasm] ⇌ H2 [cytosol] | several | - | none (spontaneous) | -
L-histidine transport via ABC system (periplasm) | ATP [cytosol] + H2O [cytosol] + L-Histidine [periplasm] → ADP [cytosol] + H+ [cytosol] + L-Histidine [cytosol] + Phosphate [cytosol] | several | 3.6.3.21 | (WP_017320095.1 and WP_017320096.1) or (WP_017321305.1 and WP_017321307.1 and WP_017321308.1 and WP_026101504.1) or (WP_017320901.1 and WP_017322010.1 and WP_017322011.1 and WP_017322220.1 and WP_017323452.1) | -
L-isoleucine transport via ABC system (periplasm) | ATP [cytosol] + H2O [cytosol] + L-Isoleucine [periplasm] → ADP [cytosol] + H+ [cytosol] + L-Isoleucine [cytosol] + Phosphate [cytosol] | several | - | WP_017321305.1 and WP_017321307.1 and WP_017321308.1 and WP_026101504.1 | -
Isethionate transport via ABC system (periplasm) | ATP [cytosol] + H2O [cytosol] + Isethionic acid [periplasm] → ADP [cytosol] + H+ [cytosol] + Isethionic acid [cytosol] + Phosphate [cytosol] | several | - | (WP_017322360.1 and WP_017323018.1 and WP_017323021.1) or (WP_017323014.1 and WP_017323018.1 and WP_017323021.1) or (WP_017323018.1 and WP_017323020.1 and WP_017323021.1) | -
L-leucine transport via ABC system (periplasm) | ATP [cytosol] + H2O [cytosol] + L-Leucine [periplasm] → ADP [cytosol] + H+ [cytosol] + L-Leucine [cytosol] + Phosphate [cytosol] | several | - | (WP_017321305.1 and WP_017321307.1 and WP_017321308.1 and WP_026101504.1) or (WP_017320901.1 and WP_017322010.1 and WP_017322011.1 and WP_017322220.1 and WP_017323452.1) | -
L-lysine transport via ABC system (periplasm) | ATP [cytosol] + H2O [cytosol] + L-Lysine [periplasm] → ADP [cytosol] + H+ [cytosol] + L-Lysine [cytosol] + Phosphate [cytosol] | several | 3.6.3.21 | WP_017320095.1 and WP_017320096.1 | -
Melibiose transport in via symport (periplasm) | H+ [periplasm] + Melibiose [periplasm] → H+ [cytosol] + Melibiose [cytosol] | several | - | WP_017322679.1 | -
Methanol reversible transport via diffusion (periplasm) | Methanol [periplasm] ⇌ Methanol [cytosol] | several | - | none (spontaneous) | -
L-methionine transport via ABC system (periplasm) | ATP [cytosol] + H2O [cytosol] + L-Methionine [periplasm] → ADP [cytosol] + H+ [cytosol] + L-Methionine [cytosol] + Phosphate [cytosol] | several | - | (WP_017320562.1 and WP_026101541.1 and WP_081598527.1) or (WP_017321305.1 and WP_017321307.1 and WP_017321308.1 and WP_026101504.1) | -
Manganese (Mn+2) transport in via proton symport (periplasm) | H+ [periplasm] + Mn2+ [periplasm] → H+ [cytosol] + Mn2+ [cytosol] | several | - | WP_017320448.1 and WP_017320449.1 and WP_017322992.1 | -
Methanesulfonate transport via ABC system (periplasm) | ATP [cytosol] + H2O [cytosol] + Methanesulfonate [periplasm] → ADP [cytosol] + H+ [cytosol] + Methanesulfonate [cytosol] + Phosphate [cytosol] | several | - | (WP_017322360.1 and WP_017323018.1 and WP_017323021.1) or (WP_017323014.1 and WP_017323018.1 and WP_017323021.1) or (WP_017323018.1 and WP_017323020.1 and WP_017323021.1) | -
Ammonium transport out via K+ antiport (periplasm) | Potassium [cytosol] + Ammonium [periplasm] → Ammonium [cytosol] + Potassium [periplasm] | several | - | WP_017323112.1 | -
Nitrate transport via ABC system (periplasm) | ATP [cytosol] + H2O [cytosol] + Nitrate [periplasm] → ADP [cytosol] + H+ [cytosol] + Nitrate [cytosol] + Phosphate [cytosol] | several | 3.6.3.26 | WP_017321041.1 and WP_017321042.1 and WP_026101467.1 | -
Oxalate:Formate antiporter (periplasm) | Formate [cytosol] + Oxalate [periplasm] ⇌ Oxalate [cytosol] + Formate [periplasm] | several | - | - | -
Phosphatidate transport via ABC system (n-C12:0, periplasm) | ATP [cytosol] + H2O [cytosol] + 1,2-didodecanoyl-sn-glycerol 3-phosphate [cytosol] → ADP [cytosol] + H+ [cytosol] + Phosphate [cytosol] + 1,2-didodecanoyl-sn-glycerol 3-phosphate [periplasm] | several | - | WP_017321515.1 or WP_017322473.1 | -
Phosphatidate transport via ABC system (n-C14:0, periplasm) | ATP [cytosol] + H2O [cytosol] + 1,2-ditetradecanoyl-sn-glycerol 3-phosphate [cytosol] → ADP [cytosol] + H+ [cytosol] + Phosphate [cytosol] + 1,2-ditetradecanoyl-sn-glycerol 3-phosphate [periplasm] | several | - | WP_017321515.1 or WP_017322473.1 | -
Phosphatidate transport via ABC system (n-C14:1, periplasm) | ATP [cytosol] + H2O [cytosol] + 1,2-ditetradec-7-enoyl-sn-glycerol 3-phosphate [cytosol] → ADP [cytosol] + H+ [cytosol] + Phosphate [cytosol] + 1,2-ditetradec-7-enoyl-sn-glycerol 3-phosphate [periplasm] | several | - | WP_017321515.1 or WP_017322473.1 | -
Phosphatidate transport via ABC system (n-C16:0, periplasm) | ATP [cytosol] + H2O [cytosol] + 1,2-dihexadecanoyl-sn-glycerol 3-phosphate [cytosol] → ADP [cytosol] + H+ [cytosol] + Phosphate [cytosol] + 1,2-dihexadecanoyl-sn-glycerol 3-phosphate [periplasm] | several | - | WP_017321515.1 or WP_017322473.1 | -
Phosphatidate transport via ABC system (n-C16:1, periplasm) | ATP [cytosol] + H2O [cytosol] + 1,2-dihexadec-9-enoyl-sn-glycerol 3-phosphate [cytosol] → ADP [cytosol] + H+ [cytosol] + Phosphate [cytosol] + 1,2-dihexadec-9-enoyl-sn-glycerol 3-phosphate [periplasm] | several | - | WP_017321515.1 or WP_017322473.1 | -
Phosphatidate transport via ABC system (n-C18:0, periplasm) | ATP [cytosol] + H2O [cytosol] + 1,2-dioctadecanoyl-sn-glycerol 3-phosphate [cytosol] → ADP [cytosol] + H+ [cytosol] + Phosphate [cytosol] + 1,2-dioctadecanoyl-sn-glycerol 3-phosphate [periplasm] | several | - | WP_017321515.1 or WP_017322473.1 | -
Phosphatidate transport via ABC system (n-C18:1, periplasm) | ATP [cytosol] + H2O [cytosol] + 1,2-dioctadec-11-enoyl-sn-glycerol 3-phosphate [cytosol] → ADP [cytosol] + H+ [cytosol] + Phosphate [cytosol] + 1,2-dioctadec-11-enoyl-sn-glycerol 3-phosphate [periplasm] | several | - | WP_017321515.1 or WP_017322473.1 | -
Phenylacetic acid transport via sodium symport MSF | Sodium [periplasm] + Phenylacetic acid [periplasm] ⇌ Sodium [cytosol] + Phenylacetic acid [cytosol] | several | - | WP_017322517.1 | -
Phosphatidylethanolamine transport via ABC system (n-C12:0, periplasm) | ATP [cytosol] + H2O [cytosol] + Phosphatidylethanolamine (didodecanoyl, n-C12:0) [cytosol] → ADP [cytosol] + H+ [cytosol] + Phosphate [cytosol] + Phosphatidylethanolamine (didodecanoyl, n-C12:0) [periplasm] | several | - | WP_017321515.1 or WP_017322473.1 or WP_026101789.1 | -
Phosphatidylethanolamine transport via ABC system (n-C14:0, periplasm) | ATP [cytosol] + H2O [cytosol] + Phosphatidylethanolamine (ditetradecanoyl, n-C14:0) [cytosol] → ADP [cytosol] + H+ [cytosol] + Phosphate [cytosol] + Phosphatidylethanolamine (ditetradecanoyl, n-C14:0) [periplasm] | several | - | WP_017321515.1 or WP_017322473.1 | -
Phosphatidylethanolamine transport via ABC system (n-C14:1, periplasm) | ATP [cytosol] + H2O [cytosol] + Phosphatidylethanolamine (ditetradec-7-enoyl, n-C14:1) [cytosol] → ADP [cytosol] + H+ [cytosol] + Phosphate [cytosol] + Phosphatidylethanolamine (ditetradec-7-enoyl, n-C14:1) [periplasm] | several | - | WP_017321515.1 or WP_017322473.1 | -
Phosphatidylethanolamine transport via ABC system (n-C16:0, periplasm) | ATP [cytosol] + H2O [cytosol] + Phosphatidylethanolamine (dihexadecanoyl, n-C16:0) [cytosol] → ADP [cytosol] + H+ [cytosol] + Phosphate [cytosol] + Phosphatidylethanolamine (dihexadecanoyl, n-C16:0) [periplasm] | several | - | WP_017321515.1 or WP_017322473.1 or WP_026101789.1 | -
Phosphatidylethanolamine transport via ABC system (n-C16:1, periplasm) | ATP [cytosol] + H2O [cytosol] + Phosphatidylethanolamine (dihexadec-9enoyl, n-C16:1) [cytosol] → ADP [cytosol] + H+ [cytosol] + Phosphate [cytosol] + Phosphatidylethanolamine (dihexadec-9enoyl, n-C16:1) [periplasm] | several | - | WP_017321515.1 or WP_017322473.1 or WP_026101789.1 | -
Phosphatidylethanolamine transport via ABC system (n-C18:0, periplasm) | ATP [cytosol] + H2O [cytosol] + Phosphatidylethanolamine (dioctadecanoyl, n-C18:0) [cytosol] → ADP [cytosol] + H+ [cytosol] + Phosphate [cytosol] + Phosphatidylethanolamine (dioctadecanoyl, n-C18:0) [periplasm] | several | - | WP_017321515.1 or WP_017322473.1 or WP_026101789.1 | -
Phosphatidylethanolamine transport via ABC system (n-C18:1, periplasm) | ATP [cytosol] + H2O [cytosol] + Phosphatidylethanolamine (dioctadec-11-enoyl, n-C18:1) [cytosol] → ADP [cytosol] + H+ [cytosol] + Phosphate [cytosol] + Phosphatidylethanolamine (dioctadec-11-enoyl, n-C18:1) [periplasm] | several | - | WP_017321515.1 or WP_017322473.1 or WP_026101789.1 | -
Phosphatidylglycerol transport via ABC system (n-C12:0, periplasm) | ATP [cytosol] + H2O [cytosol] + Phosphatidylglycerol (didodecanoyl, n-C12:0) [cytosol] → ADP [cytosol] + H+ [cytosol] + Phosphate [cytosol] + Phosphatidylglycerol (didodecanoyl, n-C12:0) [periplasm] | several | - | WP_017321515.1 or WP_017322473.1 | -
Phosphatidylglycerol transport via ABC system (n-C14:0, periplasm) | ATP [cytosol] + H2O [cytosol] + Phosphatidylglycerol (ditetradecanoyl, n-C14:0) [cytosol] → ADP [cytosol] + H+ [cytosol] + Phosphate [cytosol] + Phosphatidylglycerol (ditetradecanoyl, n-C14:0) [periplasm] | several | - | WP_017321515.1 or WP_017322473.1 | -
Phosphatidylglycerol transport via ABC system (n-C16:0, periplasm) | ATP [cytosol] + H2O [cytosol] + Phosphatidylglycerol (dihexadecanoyl, n-C16:0) [cytosol] → ADP [cytosol] + H+ [cytosol] + Phosphate [cytosol] + Phosphatidylglycerol (dihexadecanoyl, n-C16:0) [periplasm] | several | - | WP_017321515.1 or WP_017322473.1 | -
Phosphatidylglycerol transport via ABC system (n-C16:1, periplasm) | ATP [cytosol] + H2O [cytosol] + Phosphatidylglycerol (dihexadec-9-enoyl, n-C16:1) [cytosol] → ADP [cytosol] + H+ [cytosol] + Phosphate [cytosol] + Phosphatidylglycerol (dihexadec-9-enoyl, n-C16:1) [periplasm] | several | - | WP_017321515.1 or WP_017322473.1 | -
Phosphatidylglycerol transport via ABC system (n-C18:0, periplasm) | ATP [cytosol] + H2O [cytosol] + Phosphatidylglycerol (dioctadecanoyl, n-C18:0) [cytosol] → ADP [cytosol] + H+ [cytosol] + Phosphate [cytosol] + Phosphatidylglycerol (dioctadecanoyl, n-C18:0) [periplasm] | several | - | WP_017321515.1 or WP_017322473.1 | -
Phosphatidylglycerol transport via ABC system (n-C18:1, periplasm) | ATP [cytosol] + H2O [cytosol] + Phosphatidylglycerol (dioctadec-11-enoyl, n-C18:1) [cytosol] → ADP [cytosol] + H+ [cytosol] + Phosphate [cytosol] + Phosphatidylglycerol (dioctadec-11-enoyl, n-C18:1) [periplasm] | several | - | WP_017321515.1 or WP_017322473.1 | -
Phosphatidylglycerophosphate transport via ABC system (n-C16:0, periplasm) | ATP [cytosol] + H2O [cytosol] + Phosphatidylglycerophosphate (dihexadecanoyl, n-C16:0) [cytosol] → ADP [cytosol] + H+ [cytosol] + Phosphate [cytosol] + Phosphatidylglycerophosphate (dihexadecanoyl, n-C16:0) [periplasm] | several | - | WP_017321515.1 or WP_017322473.1 or WP_026101789.1 | -
Phosphatidylglycerophosphate transport via ABC system (n-C16:1, periplasm) | ATP [cytosol] + H2O [cytosol] + Phosphatidylglycerophosphate (dihexadec-9-enoyl, n-C16:1) [cytosol] → ADP [cytosol] + H+ [cytosol] + Phosphate [cytosol] + Phosphatidylglycerophosphate (dihexadec-9-enoyl, n-C16:1) [periplasm] | several | - | WP_017321515.1 or WP_017322473.1 or WP_026101789.1 | -
Phosphatidylglycerophosphate transport via ABC system (n-C18:0, periplasm) | ATP [cytosol] + H2O [cytosol] + Phosphatidylglycerophosphate (dioctadecanoyl, n-C18:0) [cytosol] → ADP [cytosol] + H+ [cytosol] + Phosphate [cytosol] + Phosphatidylglycerophosphate (dioctadecanoyl, n-C18:0) [periplasm] | several | - | WP_017321515.1 or WP_017322473.1 or WP_026101789.1 | -
Phosphatidylglycerophosphate transport via ABC system (n-C18:1, periplasm) | ATP [cytosol] + H2O [cytosol] + Phosphatidylglycerophosphate (dioctadec-11-enoyl, n-C18:1) [cytosol] → ADP [cytosol] + H+ [cytosol] + Phosphate [cytosol] + Phosphatidylglycerophosphate (dioctadec-11-enoyl, n-C18:1) [periplasm] | several | - | WP_017321515.1 or WP_017322473.1 or WP_026101789.1 | -
L-proline transport via ABC system (periplasm) | ATP [cytosol] + H2O [cytosol] + L-Proline [periplasm] → ADP [cytosol] + H+ [cytosol] + Phosphate [cytosol] + L-Proline [cytosol] | several | - | (WP_017321305.1 and WP_017321307.1 and WP_017321308.1 and WP_026101504.1) or (WP_017320901.1 and WP_017322010.1 and WP_017322011.1 and WP_017322220.1 and WP_017323452.1) | -
L-proline reversible transport via proton symport (periplasm) | H+ [periplasm] + L-Proline [periplasm] ⇌ H+ [cytosol] + L-Proline [cytosol] | several | - | - | -
Putrescine transport via ABC system (periplasm) | ATP [cytosol] + H2O [cytosol] + Putrescine [periplasm] → ADP [cytosol] + H+ [cytosol] + Phosphate [cytosol] + Putrescine [cytosol] | several | 3.6.3.31 | WP_017322965.1 or (WP_017319957.1 and WP_017322081.1 and WP_017322520.1 and WP_026101349.1) or (WP_017319957.1 and WP_017322081.1 and WP_017323387.1 and WP_026101350.1) or (WP_017319957.1 and WP_017322081.1 and WP_017323387.1 and WP_026101408.1) or (WP_017319957.1 and WP_017322081.1 and WP_026101349.1 and WP_026101350.1) | -
Pyridoxamine import | Pyridoxamine [periplasm] → Pyridoxamine [cytosol] | several | - | - | -
Salmochelin S4 transport via ABC system periplasm | ATP [cytosol] + H2O [cytosol] + Salmochelin-S4 [cytosol] → ADP [cytosol] + H+ [cytosol] + Phosphate [cytosol] + Salmochelin-S4 [periplasm] | several | - | WP_017323816.1 | -
L-serine reversible transport via proton symport (periplasm) | H+ [periplasm] + L-Serine [periplasm] ⇌ H+ [cytosol] + L-Serine [cytosol] | several | - | - | -
Sulfoacetate transport via ABC system (periplasm) | ATP [cytosol] + H2O [cytosol] + Sulfoacetate [periplasm] → ADP [cytosol] + H+ [cytosol] + Phosphate [cytosol] + Sulfoacetate [cytosol] | several | - | (WP_017322360.1 and WP_017323018.1 and WP_017323021.1) or (WP_017323018.1 and WP_017323020.1 and WP_017323021.1) | -
D Tartrate facilitated transport periplasm | D-tartrate [periplasm] ⇌ D-tartrate [cytosol] | several | - | - | -
Taurine transport via ABC system (periplasm) | ATP [cytosol] + H2O [cytosol] + Taurine [periplasm] → ADP [cytosol] + H+ [cytosol] + Phosphate [cytosol] + Taurine [cytosol] | several | 3.6.3.36 | WP_017323014.1 and WP_017323018.1 and WP_017323021.1 | -
UHBZ1t LPAREN pp RPAREN | H+ [periplasm] + 4-Hydroxybenzoate [periplasm] ⇌ 4-Hydroxybenzoate [cytosol] + H+ [cytosol] | several | - | - | -
Urea transport via facilitate diffusion (periplasm) | Urea [periplasm] ⇌ Urea [cytosol] | several | - | - | -
L-valine transport via ABC system (periplasm) | ATP [cytosol] + H2O [cytosol] + L-Valine [periplasm] → ADP [cytosol] + H+ [cytosol] + Phosphate [cytosol] + L-Valine [cytosol] | several | - | WP_017321305.1 and WP_017321307.1 and WP_017321308.1 and WP_026101504.1 | -
Indole transport via proton symport, irreversible (periplasm) | H+ [cytosol] + Indole [cytosol] → H+ [periplasm] + Indole [periplasm] | several | - | WP_017319883.1 or WP_017320600.1 or (WP_017320600.1 and WP_017321262.1) or (WP_017321262.1 and WP_017321263.1) | -
Indole transport via proton symport, reversible (periplasm) | H+ [periplasm] + Indole [periplasm] ⇌ H+ [cytosol] + Indole [cytosol] | several | - | - | -
Spermidine transport via ABC system (periplasm) | ATP [cytosol] + H2O [cytosol] + Spermidine [periplasm] → ADP [cytosol] + H+ [cytosol] + Phosphate [cytosol] + Spermidine [cytosol] | several | 3.6.3.31 | (WP_017319957.1 and WP_017322081.1 and WP_017322520.1 and WP_026101349.1) or (WP_017319957.1 and WP_017322081.1 and WP_026101349.1 and WP_026101350.1) | -
Spermidine transport out via proton antiport (periplasm) | Spermidine [cytosol] + H+ [periplasm] → H+ [cytosol] + Spermidine [periplasm] | several | - | - | -

Genes: WP_017322517.1, WP_017320901.1, WP_017322010.1, WP_017322011.1, WP_017322220.1, WP_017323452.1, WP_017320095.1, WP_017320096.1, WP_017321305.1, WP_017321307.1, WP_017321308.1, WP_026101504.1, WP_017319470.1, WP_017319471.1, WP_017321041.1, WP_017321042.1, WP_017322360.1, WP_017323018.1, WP_017323021.1, WP_017323020.1, WP_017321183.1, WP_017320947.1, WP_017323014.1, WP_017322274.1, WP_017320052.1, WP_017322536.1, WP_017319883.1, WP_017320600.1, WP_017321262.1, WP_017321263.1, WP_017322679.1, WP_017320562.1, WP_026101541.1, WP_081598527.1, WP_017320448.1, WP_017320449.1, WP_017322992.1, WP_017323112.1, WP_026101467.1, WP_017321515.1, WP_017322473.1, WP_026101789.1, WP_017322965.1, WP_017319957.1, WP_017322081.1, WP_017322520.1, WP_026101349.1, WP_017323387.1, WP_026101350.1, WP_026101408.1, WP_017323816.1